Organism: Lichtheimia corymbifera JMRC:FSU:9682. Proteins placed by automatic annotation (unreviewed entries).

Sub-pathway: L-serine from 3-phospho-D-glycerate
Step 1 of 3: phosphoglycerate dehydrogenase (EC 1.1.1.95). Genes: LCOR_09800.1 (A0A068SAG1)
  (2R)-3-phosphoglycerate + NAD(+) = 3-phosphooxypyruvate + NADH + H(+) [RHEA:12641]
Step 2 of 3: phosphoserine transaminase (EC 2.6.1.52). Genes: LCOR_10608.1 (A0A068SBP4)
  O-phospho-L-serine + 2-oxoglutarate = 3-phosphooxypyruvate + L-glutamate [RHEA:14329]
  4-(phosphooxy)-L-threonine + 2-oxoglutarate = (R)-3-hydroxy-2-oxo-4-phosphooxybutanoate + L-glutamate [RHEA:16573]

Not placed at a step:
Other members. Genes: LCOR_06343.1 (A0A068S1S4)

Pathway: L-serine biosynthesis (amino-acid biosynthesis) in Lichtheimia corymbifera JMRC:FSU:9682.
